Organism: Musa acuminata
Source: PlantRegMap
Method: promoter scan with the factor's binding motif, no further support

Genes with the motif in their promoter (279):
GSMUA_Achr3G23570_001 GSMUA_Achr10G23810_001 GSMUA_AchrUn_randomG27120_001 GSMUA_Achr8G00960_001 GSMUA_Achr9G10720_001 GSMUA_Achr5G00670_001 GSMUA_AchrUn_randomG16190_001 GSMUA_Achr1G03090_001 GSMUA_Achr4G10500_001 GSMUA_Achr6G16230_001 GSMUA_AchrUn_randomG06070_001 GSMUA_Achr5G22760_001 GSMUA_Achr5G20540_001 GSMUA_AchrUn_randomG25640_001 GSMUA_Achr6G12200_001 GSMUA_Achr8G13510_001 GSMUA_Achr6G34300_001 GSMUA_Achr7G19540_001 GSMUA_Achr7G04390_001 GSMUA_Achr2G10870_001 GSMUA_Achr2G20100_001 GSMUA_Achr8G20100_001 GSMUA_Achr8G30930_001 GSMUA_Achr5G14620_001 GSMUA_Achr8G00460_001
GSMUA_Achr6G29952_001 GSMUA_Achr1G03730_001 GSMUA_Achr1G19920_001 GSMUA_Achr4G27720_001 GSMUA_Achr10G00150_001 GSMUA_Achr1G28130_001 GSMUA_Achr9G18000_001 GSMUA_Achr3G24960_001 GSMUA_Achr6G05920_001 GSMUA_Achr7G05230_001 GSMUA_Achr1G21300_001 GSMUA_Achr11G19650_001 GSMUA_Achr4G10330_001 GSMUA_Achr11G10710_001 GSMUA_Achr5G15640_001 GSMUA_Achr3G13450_001 GSMUA_Achr8G18490_001 GSMUA_Achr8G16400_001 GSMUA_Achr8G28880_001 GSMUA_Achr8G24610_001 GSMUA_Achr1G26510_001 GSMUA_Achr2G11530_001 GSMUA_Achr11G25150_001 GSMUA_Achr7G00880_001 GSMUA_Achr1G25590_001
GSMUA_AchrUn_randomG22780_001 GSMUA_Achr8G30250_001 GSMUA_Achr1G07840_001 GSMUA_Achr10G18340_001 GSMUA_Achr1G05900_001 GSMUA_Achr8G16150_001 GSMUA_Achr4G18530_001 GSMUA_Achr6G26990_001 GSMUA_Achr11G14923_001 GSMUA_Achr9G15440_001 GSMUA_Achr3G11740_001 GSMUA_Achr5G05810_001 GSMUA_Achr3G14400_001 GSMUA_Achr3G30360_001 GSMUA_Achr6G34450_001 GSMUA_Achr10G04230_001 GSMUA_Achr8G32480_001 GSMUA_Achr1G08960_001 GSMUA_Achr7G06530_001 GSMUA_Achr8G15580_001 GSMUA_Achr9G24470_001 GSMUA_Achr1G09100_001 GSMUA_Achr2G01480_001 GSMUA_Achr3G27320_001 GSMUA_Achr6G02270_001
GSMUA_AchrUn_randomG09192_001 GSMUA_Achr4G23700_001 GSMUA_Achr9G13880_001 GSMUA_Achr7G02240_001 GSMUA_Achr6G16780_001 GSMUA_Achr6G35190_001 GSMUA_Achr2G17900_001 GSMUA_Achr3G31940_001 GSMUA_Achr3G31250_001 GSMUA_Achr5G08690_001 GSMUA_Achr8G06210_001 GSMUA_Achr7G24300_001 GSMUA_Achr3G14380_001 GSMUA_Achr10G23550_001 GSMUA_Achr3G23050_001 GSMUA_Achr9G13900_001 GSMUA_Achr3G04970_001 GSMUA_Achr11G03590_001 GSMUA_Achr6G27740_001 GSMUA_Achr6G04400_001 GSMUA_Achr1G03150_001 GSMUA_Achr8G13590_001 GSMUA_Achr6G33930_001 GSMUA_Achr6G04700_001 GSMUA_Achr8G32200_001
GSMUA_Achr6G28650_001 GSMUA_Achr9G00250_001 GSMUA_Achr10G05300_001 GSMUA_Achr1G01170_001 GSMUA_Achr3G18770_001 GSMUA_Achr1G13210_001 GSMUA_Achr8G15310_001 GSMUA_Achr2G18050_001 GSMUA_Achr3G10920_001 GSMUA_Achr4G16950_001 GSMUA_Achr6G00760_001 GSMUA_Achr10G02820_001 GSMUA_Achr11G08130_001 GSMUA_Achr10G08240_001 GSMUA_Achr4G28270_001 GSMUA_Achr9G29050_001 GSMUA_Achr3G04700_001 GSMUA_Achr8G10030_001 GSMUA_Achr9G27000_001 GSMUA_Achr5G00680_001 GSMUA_Achr7G15570_001 GSMUA_AchrUn_randomG26160_001 GSMUA_Achr6G35270_001 GSMUA_Achr9G04050_001 GSMUA_Achr11G05680_001
GSMUA_Achr11G00620_001 GSMUA_AchrUn_randomG06440_001 GSMUA_Achr10G00950_001 GSMUA_Achr11G11700_001 GSMUA_Achr9G30740_001 GSMUA_Achr10G01440_001 GSMUA_Achr4G00580_001 GSMUA_Achr6G12120_001 GSMUA_Achr8G18580_001 GSMUA_Achr2G13870_001 GSMUA_Achr9G12530_001 GSMUA_Achr5G13490_001 GSMUA_Achr2G19410_001 GSMUA_Achr8G33010_001 GSMUA_Achr2G15230_001 GSMUA_Achr2G13860_001 GSMUA_Achr11G10990_001 GSMUA_Achr8G05140_001 GSMUA_Achr8G18170_001 GSMUA_Achr3G20290_001 GSMUA_Achr5G13280_001 GSMUA_Achr5G07370_001 GSMUA_Achr4G21220_001 GSMUA_Achr5G19920_001 GSMUA_Achr9G25980_001
GSMUA_Achr5G17440_001 GSMUA_AchrUn_randomG23200_001 GSMUA_Achr3G09120_001 GSMUA_Achr10G10960_001 GSMUA_Achr5G26180_001 GSMUA_Achr8G21450_001 GSMUA_Achr6G23060_001 GSMUA_Achr9G20620_001 GSMUA_Achr5G11060_001 GSMUA_Achr10G10760_001 GSMUA_Achr9G29410_001 GSMUA_Achr4G03040_001 GSMUA_Achr9G09160_001 GSMUA_Achr11G04140_001 GSMUA_AchrUn_randomG11700_001 GSMUA_Achr5G07350_001 GSMUA_Achr5G19950_001 GSMUA_AchrUn_randomG10590_001 GSMUA_AchrUn_randomG18270_001 GSMUA_Achr4G05850_001 GSMUA_Achr5G13910_001 GSMUA_Achr8G33230_001 GSMUA_Achr8G11520_001 GSMUA_Achr9G25390_001 GSMUA_Achr5G05130_001
GSMUA_Achr7G11030_001 GSMUA_Achr4G04750_001 GSMUA_Achr11G02330_001 GSMUA_Achr4G00470_001 GSMUA_Achr4G31790_001 GSMUA_Achr1G13670_001 GSMUA_Achr11G15410_001 GSMUA_Achr6G02650_001 GSMUA_Achr8G28280_001 GSMUA_Achr5G28370_001 GSMUA_Achr6G34900_001 GSMUA_Achr3G05780_001 GSMUA_Achr5G25420_001 GSMUA_Achr3G12210_001 GSMUA_AchrUn_randomG21410_001 GSMUA_AchrUn_randomG26570_001 GSMUA_Achr6G12910_001 GSMUA_Achr1G08760_001 GSMUA_Achr7G19150_001 GSMUA_Achr8G25630_001 GSMUA_Achr1G04290_001 GSMUA_Achr1G01740_001 GSMUA_Achr5G18170_001 GSMUA_Achr5G16593_001 GSMUA_Achr1G03450_001
GSMUA_Achr5G16594_001 GSMUA_AchrUn_randomG06510_001 GSMUA_Achr8G03560_001 GSMUA_Achr7G19480_001 GSMUA_Achr7G06500_001 GSMUA_Achr2G04050_001 GSMUA_Achr11G14922_001 GSMUA_Achr5G23060_001 GSMUA_Achr4G29160_001 GSMUA_Achr5G16592_001 GSMUA_Achr11G12150_001 GSMUA_Achr10G00240_001 GSMUA_Achr11G14750_001 GSMUA_Achr8G10140_001 GSMUA_Achr6G26240_001 GSMUA_Achr3G05950_001 GSMUA_Achr4G06100_001 GSMUA_Achr3G12400_001 GSMUA_Achr11G11940_001 GSMUA_Achr4G28450_001 GSMUA_Achr8G16190_001 GSMUA_Achr4G11680_001 GSMUA_Achr6G25660_001 GSMUA_Achr4G13520_001 GSMUA_Achr3G23550_001
GSMUA_Achr7G27430_001 GSMUA_Achr6G11000_001 GSMUA_Achr5G04060_001 GSMUA_Achr10G26000_001 GSMUA_Achr9G21710_001 GSMUA_Achr10G26470_001 GSMUA_Achr5G25410_001 GSMUA_Achr2G15130_001 GSMUA_Achr5G07830_001 GSMUA_Achr2G10960_001 GSMUA_Achr1G05080_001 GSMUA_Achr5G02110_001 GSMUA_Achr1G07830_001 GSMUA_Achr11G02430_001 GSMUA_Achr5G07070_001 GSMUA_Achr2G07050_001 GSMUA_Achr4G02680_001 GSMUA_Achr8G34160_001 GSMUA_Achr1G05590_001 GSMUA_Achr4G29550_001 GSMUA_Achr9G12060_001 GSMUA_AchrUn_randomG05710_001 GSMUA_Achr11G23030_001 GSMUA_Achr1G13660_001 GSMUA_Achr6G26470_001
GSMUA_AchrUn_randomG25990_001 GSMUA_Achr11G12690_001 GSMUA_Achr3G20430_001 GSMUA_Achr6G22790_001 GSMUA_Achr4G11700_001 GSMUA_Achr3G09810_001 GSMUA_AchrUn_randomG10750_001 GSMUA_Achr11G23040_001 GSMUA_Achr2G03610_001 GSMUA_Achr8G08350_001 GSMUA_Achr8G17840_001 GSMUA_Achr8G16520_001 GSMUA_Achr2G04360_001 GSMUA_AchrUn_randomG05790_001 GSMUA_Achr4G19440_001 GSMUA_Achr11G23080_001 GSMUA_AchrUn_randomG22770_001 GSMUA_Achr7G07850_001 GSMUA_Achr7G10310_001 GSMUA_Achr5G16930_001 GSMUA_AchrUn_randomG15470_001 GSMUA_Achr5G12710_001 GSMUA_Achr5G21280_001 GSMUA_Achr3G22970_001 GSMUA_AchrUn_randomG25740_001
GSMUA_Achr10G24960_001 GSMUA_Achr6G22360_001 GSMUA_Achr4G24980_001 GSMUA_Achr7G04270_001

Regulon: GSMUA_Achr6G09760_001 targets
